# Tp6g20540 targets

Organism: Thellungiella parvula
Source: PlantRegMap
Method: promoter motif matches that lie in conserved elements or pass the FunTFBS conservation filter

Targets with a functional binding site (FunTFBS) (7):
Tp2g27800, Tp3g01130, Tp3g34060, Tp4g22240, Tp5g13390, Tp6g00230, Tp7g10950

Targets with a motif in a conserved element (59):
Tp1g02870, Tp1g14520, Tp1g16500, Tp1g26590, Tp1g29580, Tp1g36750, Tp2g00460, Tp2g09360, Tp2g15200, Tp2g18830, Tp2g23430, Tp2g28760, Tp3g04200, Tp3g12250, Tp3g13840, Tp3g18090, Tp3g20480, Tp3g29460, Tp3g30690, Tp4g00240, Tp4g02190, Tp4g08740, Tp4g16500, Tp4g20000, Tp4g20510,
Tp4g26530, Tp5g00490, Tp5g02410, Tp5g04080, Tp5g07740, Tp5g22030, Tp5g25460, Tp5g26450, Tp5g31230, Tp5g32930, Tp6g00280, Tp6g02830, Tp6g08460, Tp6g25960, Tp6g29340, Tp6g29410, Tp6g29420, Tp6g30430, Tp6g35990, Tp6g36510, Tp6g38610, Tp6g38690, Tp6g39700, Tp7g04290, Tp7g12900,
Tp7g22760, Tp7g23000, Tp7g25030, Tp7g26000, Tp7g29650, Tp7g32260, Tp7g32270, Tp7g33480, Tp7g35990
